Organism: Pedobacter steynii. Proteins placed by automatic annotation (unreviewed entries).

Sub-pathway: 2-dehydro-3-deoxy-D-gluconate from pectin
Step 4 of 5: 5-dehydro-4-deoxy-D-glucuronate isomerase (EC 5.3.1.17). Genes: kduI (BFS30_17530, A0A1D7QJG6), kduI (SAMN05421820_102472, A0A1G9NXQ0)
  5-dehydro-4-deoxy-D-glucuronate = 3-deoxy-D-glycero-2,5-hexodiulosonate [RHEA:23896]

Pathway: pectin degradation (glycan metabolism) in Pedobacter steynii.
